Folate biosynthesis - Nitratidesulfovibrio vulgaris Miyazaki F
KEGG pathway dvm00790
Organism: Nitratidesulfovibrio vulgaris Miyazaki F (Prokaryotes > Bacteria > Thermodesulfobacteriota > Nitratidesulfovibrio)
Derived from the reference map by orthology, which does not show that the pathway is active here.
Class: Metabolism > Metabolism of cofactors and vitamins

[PreQ1 biosynthesis, GTP => 7-Aminomethyl-7-deazaguanine (module M00988, complete in this genome)]
Step 1: GTP => Formamidopyrimidine nucleoside triphosphate. GTP + H2O <=> Formamidopyrimidine nucleoside triphosphate (R00428, EC 3.5.4.16). Catalysed by GTP cyclohydrolase IB: DvMF_1321.
Step 2: Formamidopyrimidine nucleoside triphosphate => 2,5-Diaminopyrimidine nucleoside triphosphate. Formamidopyrimidine nucleoside triphosphate + H2O <=> 2,5-Diaminopyrimidine nucleoside triphosphate + Formate (R05046, EC 3.5.4.16). Catalysed by GTP cyclohydrolase IB: DvMF_1321.
Step 3: 2,5-Diaminopyrimidine nucleoside triphosphate <=> 2,5-Diamino-6-(5'-triphosphoryl-3',4'-trihydroxy-2'-oxopentyl)-amino-4-oxopyrimidine (R05048, EC 3.5.4.16). Catalysed by GTP cyclohydrolase IB: DvMF_1321.
Step 4: 2,5-Diamino-6-(5'-triphosphoryl-3',4'-trihydroxy-2'-oxopentyl)-amino-4-oxopyrimidine => 7,8-Dihydroneopterin 3'-triphosphate. 7,8-Dihydroneopterin 3'-triphosphate + H2O <=> 2,5-Diamino-6-(5'-triphosphoryl-3',4'-trihydroxy-2'-oxopentyl)-amino-4-oxopyrimidine (R04639, EC 3.5.4.16). Catalysed by GTP cyclohydrolase IB: DvMF_1321.
Step 5: 7,8-Dihydroneopterin 3'-triphosphate => 6-Carboxy-5,6,7,8-tetrahydropterin. 7,8-Dihydroneopterin 3'-triphosphate + H2O <=> 6-Carboxy-5,6,7,8-tetrahydropterin + Acetaldehyde + Triphosphate (R09959, EC 4.1.2.50). Catalysed by 6-pyruvoyltetrahydropterin/6-carboxytetrahydropterin synthase: DvMF_0129, DvMF_1123.
Step 6: 6-Carboxy-5,6,7,8-tetrahydropterin => 7-Carboxy-7-carbaguanine. 6-Carboxy-5,6,7,8-tetrahydropterin <=> 7-Carboxy-7-carbaguanine + Ammonia (R10002, EC 4.3.99.3). Catalysed by 7-carboxy-7-deazaguanine synthase: DvMF_1124.
Step 7: 7-Carboxy-7-carbaguanine => 7-Cyano-7-carbaguanine. 2 ATP + Ammonia + 7-Carboxy-7-carbaguanine <=> 2 AMP + 2 Diphosphate + 7-Cyano-7-carbaguanine (R09978, EC 6.3.4.20). Catalysed by 7-cyano-7-deazaguanine synthase: DvMF_1125.
Step 8: 7-Cyano-7-carbaguanine => 7-Aminomethyl-7-carbaguanine. 7-Aminomethyl-7-carbaguanine + 2 NADP+ <=> 7-Cyano-7-carbaguanine + 2 NADPH + 2 H+ (R07605, EC 1.7.1.13). Catalysed by 7-cyano-7-deazaguanine reductase: DvMF_1347.

[Molybdenum cofactor biosynthesis, GTP => molybdenum cofactor (module M00880, partly present)]
Step 1: GTP => (8S)-3',8-Cyclo-7,8-dihydroguanosine 5'-triphosphate. GTP + S-Adenosyl-L-methionine + Reduced acceptor <=> (8S)-3',8-Cyclo-7,8-dihydroguanosine 5'-triphosphate + 5'-Deoxyadenosine + L-Methionine + Acceptor (R09394, EC 4.1.99.22). Catalysed by GTP 3',8-cyclase: DvMF_1230.
Step 2: (8S)-3',8-Cyclo-7,8-dihydroguanosine 5'-triphosphate => Precursor Z. (8S)-3',8-Cyclo-7,8-dihydroguanosine 5'-triphosphate + H2O <=> Precursor Z + Diphosphate (R11372, EC 4.6.1.17). Catalysed by cyclic pyranopterin monophosphate synthase: DvMF_2301.
Step 3: Precursor Z => Molybdopterin. Reaction R09395. No gene is listed for this step.
Step 4: Molybdopterin => Adenylated molybdopterin. ATP + Molybdopterin <=> Diphosphate + Adenylated molybdopterin (R09726, EC 2.7.7.75). Catalysed by molybdopterin adenylyltransferase: DvMF_1339.
Step 5: Adenylated molybdopterin => Molybdoenzyme molybdenum cofactor. Adenylated molybdopterin + Molybdate <=> Molybdoenzyme molybdenum cofactor + AMP + H2O (R09735, EC 2.10.1.1). Catalysed by molybdopterin molybdotransferase: DvMF_1797, DvMF_1358.

[Further reactions]
- 6-(Hydroxymethyl)-7,8-dihydropterin => 6-Hydroxymethyl-7,8-dihydropterin diphosphate. ATP + 6-(Hydroxymethyl)-7,8-dihydropterin <=> AMP + 6-Hydroxymethyl-7,8-dihydropterin diphosphate (R03503, EC 2.7.6.3). Catalysed by 2-amino-4-hydroxy-6-hydroxymethyldihydropteridine diphosphokinase: DvMF_0362.
- 6-(Hydroxymethyl)-7,8-dihydropterin => Dihydropteroate. 6-(Hydroxymethyl)-7,8-dihydropterin + 4-Aminobenzoate <=> Dihydropteroate + H2O (R03066, EC 2.5.1.15). Catalysed by dihydropteroate synthase: DvMF_0056.
- 6-Hydroxymethyl-7,8-dihydropterin diphosphate => Dihydropteroate. 6-Hydroxymethyl-7,8-dihydropterin diphosphate + 4-Aminobenzoate <=> Diphosphate + Dihydropteroate (R03067, EC 2.5.1.15). Catalysed by dihydropteroate synthase: DvMF_0056.
- Dihydropteroate => Dihydrofolate. ATP + Dihydropteroate + L-Glutamate <=> ADP + Orthophosphate + Dihydrofolate (R02237, EC 6.3.2.12, 6.3.2.17). Catalysed by dihydrofolate synthase / folylpolyglutamate synthase: DvMF_1310.
- GTP => 2,5-Diamino-6-(5-phospho-D-ribosylamino)pyrimidin-4(3H)-one. GTP + 4 H2O <=> Formate + 2,5-Diamino-6-(5-phospho-D-ribosylamino)pyrimidin-4(3H)-one + 2 Orthophosphate (R00425, EC 3.5.4.25). Catalysed by 3,4-dihydroxy 2-butanone 4-phosphate synthase / GTP cyclohydrolase II: DvMF_3093.
- 7,8-Dihydroneopterin 3'-triphosphate => 6-Pyruvoyltetrahydropterin. 7,8-Dihydroneopterin 3'-triphosphate <=> 6-Pyruvoyltetrahydropterin + Triphosphate (R04286, EC 4.2.3.12). Catalysed by 6-pyruvoyltetrahydropterin/6-carboxytetrahydropterin synthase: DvMF_0129, DvMF_1123.
- Tetrahydrofolate <=> THF-L-glutamate. ATP + Tetrahydrofolate + L-Glutamate <=> ADP + Orthophosphate + THF-L-glutamate (R00942, EC 6.3.2.17). Catalysed by dihydrofolate synthase / folylpolyglutamate synthase: DvMF_1310.
- Molybdoenzyme molybdenum cofactor => Guanylyl molybdenum cofactor. Molybdoenzyme molybdenum cofactor + GTP <=> Guanylyl molybdenum cofactor + Diphosphate (R11581, EC 2.7.7.77). Catalysed by molybdenum cofactor guanylyltransferase: DvMF_1231.
- Chorismate => 4-Amino-4-deoxychorismate. Chorismate + L-Glutamine <=> 4-Amino-4-deoxychorismate + L-Glutamate (R01716, EC 2.6.1.85). Catalysed by para-aminobenzoate synthetase component II: DvMF_2316; para-aminobenzoate synthetase component I: DvMF_2315.
- 4-Amino-4-deoxychorismate => 4-Aminobenzoate. 4-Amino-4-deoxychorismate <=> 4-Aminobenzoate + Pyruvate (R05553, EC 4.1.3.38). Catalysed by 4-amino-4-deoxychorismate lyase: DvMF_2314.
- THF-polyglutamate <=> THF-polyglutamate. ATP + THF-polyglutamate(n) + L-Glutamate <=> ADP + Orthophosphate + THF-polyglutamate(n+1) (R04241, EC 6.3.2.17). Catalysed by dihydrofolate synthase / folylpolyglutamate synthase: DvMF_1310.

[Modules complete in this genome]
- PreQ1 biosynthesis, GTP => 7-Aminomethyl-7-deazaguanine (M00988)
